Protoheme biosynthesis in Neobacillus piezotolerans

Class: Porphyrin-containing compound metabolism. Proteins placed by automatic annotation (unreviewed entries).

Member: coproporphyrinogen III oxidase (coproporphyrin-forming) (EC 1.3.3.15). Genes: DRW41_17295 (A0A3D8GLZ5)
  coproporphyrinogen III + 3 O2 = coproporphyrin III + 3 H2O2 [RHEA:43436]
Member: coproporphyrin ferrochelatase (EC 4.99.1.9). Genes: hemH (DRW41_17290, A0A3D8GLZ7)
  Fe-coproporphyrin III + 2 H(+) = coproporphyrin III + Fe(2+) [RHEA:49572]
